Fatty acid biosynthesis in Clostridium magnum DSM 2767

Class: Lipid metabolism. Proteins placed by automatic annotation (unreviewed entries).

Member: beta-ketoacyl-[acyl-carrier-protein] synthase III (EC 2.3.1.180); branched-chain beta-ketoacyl-[acyl-carrier-protein] synthase (EC 2.3.1.300). Genes: fabH_1 (CLMAG_00610, A0A162TTV3)
  malonyl-[ACP] + acetyl-CoA + H(+) = 3-oxobutanoyl-[ACP] + CO2 + CoA [RHEA:12080]
  2-methylpropanoyl-CoA + malonyl-[ACP] + H(+) = 4-methyl-3-oxopentanoyl-[ACP] + CO2 + CoA [RHEA:42268]
  3-methylbutanoyl-CoA + malonyl-[ACP] + H(+) = 5-methyl-3-oxohexanoyl-[ACP] + CO2 + CoA [RHEA:42272]
  (2S)-2-methylbutanoyl-CoA + malonyl-[ACP] + H(+) = (4S)-4-methyl-3-oxohexanoyl-[ACP] + CO2 + CoA [RHEA:42276]
Member: 3-oxoacyl-[acyl-carrier-protein] reductase (EC 1.1.1.100). Genes: fabG_8 (CLMAG_56180, A0A161YG83), fabG_1 (CLMAG_00650, A0A162TTX8)
  a (3R)-hydroxyacyl-[ACP] + NADP(+) = a 3-oxoacyl-[ACP] + NADPH + H(+) [RHEA:17397]
Member: beta-ketoacyl-[acyl-carrier-protein] synthase I (EC 2.3.1.41); beta-ketoacyl-[acyl-carrier-protein] synthase II (EC 2.3.1.179). Genes: fabF (CLMAG_00660, A0A161YQB9)
  a fatty acyl-[ACP] + malonyl-[ACP] + H(+) = a 3-oxoacyl-[ACP] + holo-[ACP] + CO2 [RHEA:22836]
  (9Z)-hexadecenoyl-[ACP] + malonyl-[ACP] + H(+) = 3-oxo-(11Z)-octadecenoyl-[ACP] + holo-[ACP] + CO2 [RHEA:55040]
Other members. Genes: gcdC_2 (CLMAG_38260, A0A161WGW7), acpA (CLMAG_00620, A0A161X0S3), accB (CLMAG_00670, A0A162TTZ6), acpP (CLMAG_15060, A0A162V0M4)
